# Streptomycin biosynthesis - Acetilactobacillus jinshanensis
KEGG pathway lji00521
Organism: Acetilactobacillus jinshanensis (Prokaryotes > Bacteria > Bacilli > Acetilactobacillus)
Projected from a reference pathway through KEGG orthologs, so not all of it need apply to this organism.
Class: Metabolism > Biosynthesis of other secondary metabolites

## Reactions
- D-Glucose 1-phosphate <=> D-Glucose 6-phosphate (R08639, EC 5.4.2.2). Catalysed by phosphoglucomutase: ELX58_00495.
- D-Glucose => D-Glucose 6-phosphate. ATP + D-Glucose <=> ADP + D-Glucose 6-phosphate (R00299, EC 2.7.1.2). Catalysed by glucokinase: ELX58_05780.
